hypoglycin biosynthesis in Microchloropsis gaditana
Subsystem of 16bestgem Nannochloropsis gaditana, a genome-scale metabolic model of Microchloropsis gaditana. It holds 3 reactions and 2 genes.

1. RXN-15121
   (2Z)-2-aminobut-2-enoate -> 2-iminobutanoate  (cytosol)

2. RXN-15123
   2-iminobutanoate + H2O + H+ -> 2-oxobutanoate + ammonium  (cytosol)
   Genes: Naga_100086g9

3. RXN-9157
   glutathione + hypoglycin A -> hypoglycin B + L-cysteinylglycine  (cytosol)
   Genes: Naga_100487g2

Genes: Naga_100086g9, Naga_100487g2